Organism: Vibrio anguillarum. Proteins placed by automatic annotation (unreviewed entries).

Member: enoyl-CoA hydratase (EC 4.2.1.17); 3-hydroxyacyl-CoA dehydrogenase (EC 1.1.1.35); 3-hydroxybutyryl-CoA epimerase (EC 5.1.2.3). Genes: fadJ (DYL72_13000, A0A7U6FRE4)
  a (3S)-3-hydroxyacyl-CoA = a (2E)-enoyl-CoA + H2O [RHEA:16105]
  a (3S)-3-hydroxyacyl-CoA + NAD(+) = a 3-oxoacyl-CoA + NADH + H(+) [RHEA:22432]
  a 4-saturated-(3S)-3-hydroxyacyl-CoA = a (3E)-enoyl-CoA + H2O [RHEA:20724]
  (3S)-3-hydroxybutanoyl-CoA = (3R)-3-hydroxybutanoyl-CoA [RHEA:21760]
Member: enoyl-CoA hydratase (EC 4.2.1.17); 3-hydroxyacyl-CoA dehydrogenase (EC 1.1.1.35); 3-hydroxybutyryl-CoA epimerase (EC 5.1.2.3); Delta(3)-Delta(2)-enoyl-CoA isomerase (EC 5.3.3.8). Genes: fadB (DYL72_07545, A0A289G8A0)
  a (3S)-3-hydroxyacyl-CoA = a (2E)-enoyl-CoA + H2O [RHEA:16105]
  a (3S)-3-hydroxyacyl-CoA + NAD(+) = a 3-oxoacyl-CoA + NADH + H(+) [RHEA:22432]
  a 4-saturated-(3S)-3-hydroxyacyl-CoA = a (3E)-enoyl-CoA + H2O [RHEA:20724]
  (3S)-3-hydroxybutanoyl-CoA = (3R)-3-hydroxybutanoyl-CoA [RHEA:21760]
  a (3E)-enoyl-CoA = a 4-saturated (2E)-enoyl-CoA [RHEA:45228]
  a (3Z)-enoyl-CoA = a 4-saturated (2E)-enoyl-CoA [RHEA:45900]
Member: long-chain-acyl-CoA dehydrogenase (EC 1.3.8.8); medium-chain acyl-CoA dehydrogenase (EC 1.3.8.7). Genes: DYL72_01425 (A0A289GCG2), DYL72_03860 (A0A289GDZ8)
  a long-chain 2,3-saturated fatty acyl-CoA + oxidized [electron-transfer flavoprotein] + H(+) = a long-chain (2E)-enoyl-CoA + reduced [electron-transfer flavoprotein] [RHEA:17721]
  a medium-chain 2,3-saturated fatty acyl-CoA + oxidized [electron-transfer flavoprotein] + H(+) = a medium-chain (2E)-enoyl-CoA + reduced [electron-transfer flavoprotein] [RHEA:14477]
Member: acetyl-CoA C-acyltransferase (EC 2.3.1.16). Genes: fadA (DYL72_07540, A0A289G8G8), fadI (DYL72_12995, A0A289GB82)
  an acyl-CoA + acetyl-CoA = a 3-oxoacyl-CoA + CoA [RHEA:21564]

Pathway: fatty acid beta-oxidation (lipid metabolism) in Vibrio anguillarum.
